# Biotin metabolism - Helicobacter apodemus
KEGG pathway had00780
Organism: Helicobacter apodemus (Prokaryotes > Bacteria > Campylobacterota > Helicobacter)
Projected from a reference pathway through KEGG orthologs, so not all of it need apply to this organism.
Only part of this genome's gene assignments is listed here.
Class: Metabolism > Metabolism of cofactors and vitamins

[Biotin biosynthesis, pimeloyl-ACP/CoA => biotin (module M00123, complete in this genome)]
Step 1: Pimeloyl-[acyl-carrier protein] => 8-Amino-7-oxononanoate. Pimeloyl-[acyl-carrier protein] + L-Alanine <=> 8-Amino-7-oxononanoate + Acyl-carrier protein + CO2 (R10124, EC 2.3.1.47). Catalysed by 8-amino-7-oxononanoate synthase: CDV25_06430.
Step 2: New starting compound: Pimeloyl-CoA => 8-Amino-7-oxononanoate. Pimeloyl-CoA + L-Alanine <=> 8-Amino-7-oxononanoate + CoA + CO2 (R03210, EC 2.3.1.47). Catalysed by 8-amino-7-oxononanoate synthase: CDV25_06430.
Step 3: 8-Amino-7-oxononanoate => 7,8-Diaminononanoate. Reaction R03231.
Step 4: 7,8-Diaminononanoate => Dethiobiotin. Reaction R03182.
Step 5: Dethiobiotin => Biotin. Dethiobiotin + Sulfur donor + 2 S-Adenosyl-L-methionine + 2 e- + 2 H+ <=> Biotin + 2 L-Methionine + 2 5'-Deoxyadenosine (R01078, EC 2.8.1.6). Catalysed by biotin synthase: bioB (CDV25_08855).

[Further reactions]
* 3-Hydroxyglutaryl-[acp] methyl ester => Enoylglutaryl-[acp] methyl ester. 3-Hydroxyglutaryl-[acp] methyl ester <=> Enoylglutaryl-[acp] methyl ester + H2O (R10117, EC 4.2.1.59). Catalysed by 3-hydroxyacyl-[acyl-carrier-protein] dehydratase: fabZ (CDV25_05155).
* 3-Hydroxypimeloyl-[acp] methyl ester => Enoylpimeloyl-[acp] methyl ester. 3-Hydroxypimeloyl-[acp] methyl ester <=> Enoylpimeloyl-[acp] methyl ester + H2O (R10121, EC 4.2.1.59). Catalysed by 3-hydroxyacyl-[acyl-carrier-protein] dehydratase: fabZ.
* Pimeloyl-[acyl-carrier protein] methyl ester => Pimeloyl-[acyl-carrier protein]. Pimeloyl-[acyl-carrier protein] methyl ester + H2O <=> Pimeloyl-[acyl-carrier protein] + Methanol (R09725, EC 3.1.1.85). Catalysed by pimeloyl-[acyl-carrier protein] methyl ester esterase: CDV25_06435.

[Modules complete in this genome]
* Biotin biosynthesis, pimeloyl-ACP/CoA => biotin (M00123)
